A KEGG organism pathway
Organism: Spironucleus salmonicida (Eukaryotes > Protists > Metamonada > Diplomonads)
Genes are placed on KEGG's reference pathway by orthology. The organism may not use every step.
Only part of this genome's gene assignments is listed here.

Reactions:
* (S)-1-Pyrroline-5-carboxylate <=> L-Proline. L-Proline + NADP+ <=> (S)-1-Pyrroline-5-carboxylate + NADPH + H+ (R01251, EC 1.5.1.2). Catalysed by pyrroline-5-carboxylate reductase: SS50377_23716 (94297739).
* (S)-1-Pyrroline-5-carboxylate <=> L-Proline. L-Proline + NAD+ <=> (S)-1-Pyrroline-5-carboxylate + NADH + H+ (R01248, EC 1.5.1.2). Catalysed by pyrroline-5-carboxylate reductase: SS50377_23716.
* L-Ornithine => Putrescine. L-Ornithine <=> Putrescine + CO2 (R00670, EC 4.1.1.17). Catalysed by ornithine decarboxylase: SS50377_22203 (94296226).
* L-1-Pyrroline-3-hydroxy-5-carboxylate => Hydroxyproline. Hydroxyproline + NAD+ <=> L-1-Pyrroline-3-hydroxy-5-carboxylate + NADH + H+ (R03291, EC 1.5.1.2). Catalysed by pyrroline-5-carboxylate reductase: SS50377_23716.
* L-1-Pyrroline-3-hydroxy-5-carboxylate => Hydroxyproline. Hydroxyproline + NADP+ <=> L-1-Pyrroline-3-hydroxy-5-carboxylate + NADPH + H+ (R03293, EC 1.5.1.2). Catalysed by pyrroline-5-carboxylate reductase: SS50377_23716.
* L-erythro-4-Hydroxyglutamate => (4R)-4-Hydroxy-2-oxoglutarate. L-erythro-4-Hydroxyglutamate + 2-Oxoglutarate <=> (4R)-4-Hydroxy-2-oxoglutarate + L-Glutamate (R05052, EC 2.6.1.1). Catalysed by aspartate aminotransferase, mitochondrial: SS50377_21152 (94295175), SS50377_25037 (94299060).

Name of this pathway: Arginine and proline metabolism - Spironucleus salmonicida
KEGG pathway ssao00330
Class: Metabolism > Amino acid metabolism
